EMBL GEMs Kitasatospora aureofaciens DM 1: Riboflavin metabolism
Organism: Kitasatospora aureofaciens DM 1
3 reactions and 3 genes.
The model file names no subsystems; reactions are grouped by the subsystem or pathway that their identifiers have in BiGG, VMH, KEGG or MetaCyc, so a group may be only a fragment of its pathway.

1. ACP1 FMN (ACP1_FMN), EC 3.1.3.2
   FMN + H2O -> Phosphate + Riboflavin  (cytosol)
   Genes: IE236_RS11600

2. GTP cyclohydrolase II (GTPCII)
   GTP + 3 H2O -> Formate + 2 H+ + Diphosphate + 2 5 Diamino 6 hydroxy 4 5 phosphoribosylamino pyrimidine  (cytosol)
   Genes: IE236_RS01010 or IE236_RS14180

3. Diaminohydroxyphosphoribosylaminopyrimidine deaminase (DHPPDA)
   H+ + H2O + 2 5 Diamino 6 hydroxy 4 5 phosphoribosylamino pyrimidine -> 5-Amino-6-(5'-phosphoribosylamino)uracil + Ammonium  (cytosol)

Genes: IE236_RS11600, IE236_RS01010, IE236_RS14180